Lelliottia_amnigena_S28_bc28_testmultiplegenomes (TheMEMOLab/SalmonMicrobialGenomeAtlas_SMGA): Transport, extracellular (part 2 of 2)
Organism: Lelliottia amnigena
183 reactions and 309 genes.

95. maltose transport via ABC system (MALTabc), EC 3.6.3.19
   ATP [cytosol] + H2O [cytosol] + Maltose [extracellular space] => ADP [cytosol] + H+ [cytosol] + Maltose [cytosol] + phosphate [cytosol]
   Genes: (Lelliottia_amnigena_S28_bc28__testmultiplegenomes.RAST.CDS.2021 or Lelliottia_amnigena_S28_bc28__testmultiplegenomes.RAST.CDS.2022) or (Lelliottia_amnigena_S28_bc28__testmultiplegenomes.RAST.CDS.3258 or Lelliottia_amnigena_S28_bc28__testmultiplegenomes.RAST.CDS.1414) or Lelliottia_amnigena_S28_bc28__testmultiplegenomes.RAST.CDS.2019 or Lelliottia_amnigena_S28_bc28__testmultiplegenomes.RAST.CDS.2023 or (Lelliottia_amnigena_S28_bc28__testmultiplegenomes.RAST.CDS.3259 or Lelliottia_amnigena_S28_bc28__testmultiplegenomes.RAST.CDS.1414) or Lelliottia_amnigena_S28_bc28__testmultiplegenomes.RAST.CDS.2020 or Lelliottia_amnigena_S28_bc28__testmultiplegenomes.RAST.CDS.2024

96. maltose transport via PEP:Pyr PTS (MALTpts)
   Maltose [extracellular space] + Phosphoenolpyruvate [cytosol] => Maltose 6-phosphate [cytosol] + Pyruvate [cytosol]
   Genes: Lelliottia_amnigena_S28_bc28__testmultiplegenomes.RAST.CDS.2019 or Lelliottia_amnigena_S28_bc28__testmultiplegenomes.RAST.CDS.3684 or (Lelliottia_amnigena_S28_bc28__testmultiplegenomes.RAST.CDS.3608 or Lelliottia_amnigena_S28_bc28__testmultiplegenomes.RAST.CDS.342) or Lelliottia_amnigena_S28_bc28__testmultiplegenomes.RAST.CDS.2277 or Lelliottia_amnigena_S28_bc28__testmultiplegenomes.RAST.CDS.2277 or (Lelliottia_amnigena_S28_bc28__testmultiplegenomes.RAST.CDS.3608 or Lelliottia_amnigena_S28_bc28__testmultiplegenomes.RAST.CDS.342)

97. D-malate reversible transport via proton symport (MAL_Dt2r)
   H+ [extracellular space] + D-Malate [extracellular space] <=> H+ [cytosol] + D-Malate [cytosol]
   Genes: Lelliottia_amnigena_S28_bc28__testmultiplegenomes.RAST.CDS.2565 or Lelliottia_amnigena_S28_bc28__testmultiplegenomes.RAST.CDS.2564

98. L-malate reversible transport via proton symport (MALt2r)
   H+ [extracellular space] + L-malate [extracellular space] <=> H+ [cytosol] + L-malate [cytosol]
   Genes: (Lelliottia_amnigena_S28_bc28__testmultiplegenomes.RAST.CDS.4221 or Lelliottia_amnigena_S28_bc28__testmultiplegenomes.RAST.CDS.4222) or Lelliottia_amnigena_S28_bc28__testmultiplegenomes.RAST.CDS.1921

99. Mannose-6-phosphate transport via phosphate antiport (MAN6Pt6_2)
   D-Mannose 6-phosphate [extracellular space] + 2 phosphate [cytosol] => D-Mannose 6-phosphate [cytosol] + 2 phosphate [extracellular space]
   Genes: Lelliottia_amnigena_S28_bc28__testmultiplegenomes.RAST.CDS.2259

100. mannotriose transport via ABC transporter (MANTRabc)
   ATP [cytosol] + H2O [cytosol] + mannotriose (beta-1,4) [extracellular space] => ADP [cytosol] + H+ [cytosol] + mannotriose (beta-1,4) [cytosol] + phosphate [cytosol]

101. D-mannose transport via PEP:Pyr PTS (MANpts)
   D-Mannose [extracellular space] + Phosphoenolpyruvate [cytosol] => D-Mannose 6-phosphate [cytosol] + Pyruvate [cytosol]
   Genes: Lelliottia_amnigena_S28_bc28__testmultiplegenomes.RAST.CDS.4319 or Lelliottia_amnigena_S28_bc28__testmultiplegenomes.RAST.CDS.3684 or Lelliottia_amnigena_S28_bc28__testmultiplegenomes.RAST.CDS.4321 or Lelliottia_amnigena_S28_bc28__testmultiplegenomes.RAST.CDS.4321 or Lelliottia_amnigena_S28_bc28__testmultiplegenomes.RAST.CDS.4320

102. D-methionine transport via ABC system (METDabc)
   ATP [cytosol] + H2O [cytosol] + D-Methionine [extracellular space] => ADP [cytosol] + H+ [cytosol] + D-Methionine [cytosol] + phosphate [cytosol]
   Genes: (Lelliottia_amnigena_S28_bc28__testmultiplegenomes.RAST.CDS.408 or Lelliottia_amnigena_S28_bc28__testmultiplegenomes.RAST.CDS.1253 or Lelliottia_amnigena_S28_bc28__testmultiplegenomes.RAST.CDS.1464) and (Lelliottia_amnigena_S28_bc28__testmultiplegenomes.RAST.CDS.406 or Lelliottia_amnigena_S28_bc28__testmultiplegenomes.RAST.CDS.1466 or Lelliottia_amnigena_S28_bc28__testmultiplegenomes.RAST.CDS.1255 or Lelliottia_amnigena_S28_bc28__testmultiplegenomes.RAST.CDS.407 or Lelliottia_amnigena_S28_bc28__testmultiplegenomes.RAST.CDS.1465)

103. L-methionine S-oxide transport via ABC system (METSOX1abc)
   ATP [cytosol] + H2O [cytosol] + L-Methionine Sulfoxide [extracellular space] => ADP [cytosol] + H+ [cytosol] + L-Methionine Sulfoxide [cytosol] + phosphate [cytosol]
   Genes: (Lelliottia_amnigena_S28_bc28__testmultiplegenomes.RAST.CDS.1253 or Lelliottia_amnigena_S28_bc28__testmultiplegenomes.RAST.CDS.1464 or Lelliottia_amnigena_S28_bc28__testmultiplegenomes.RAST.CDS.408) and (Lelliottia_amnigena_S28_bc28__testmultiplegenomes.RAST.CDS.1465 or Lelliottia_amnigena_S28_bc28__testmultiplegenomes.RAST.CDS.1255 or Lelliottia_amnigena_S28_bc28__testmultiplegenomes.RAST.CDS.407 or Lelliottia_amnigena_S28_bc28__testmultiplegenomes.RAST.CDS.1466 or Lelliottia_amnigena_S28_bc28__testmultiplegenomes.RAST.CDS.406)

104. L-methionine R-oxide transport via ABC system (METSOX2abc)
   ATP [cytosol] + H2O [cytosol] + L-methionine-R-sulfoxide [extracellular space] => ADP [cytosol] + H+ [cytosol] + L-methionine-R-sulfoxide [cytosol] + phosphate [cytosol]
   Genes: (Lelliottia_amnigena_S28_bc28__testmultiplegenomes.RAST.CDS.407 or Lelliottia_amnigena_S28_bc28__testmultiplegenomes.RAST.CDS.1255 or Lelliottia_amnigena_S28_bc28__testmultiplegenomes.RAST.CDS.1466 or Lelliottia_amnigena_S28_bc28__testmultiplegenomes.RAST.CDS.1465 or Lelliottia_amnigena_S28_bc28__testmultiplegenomes.RAST.CDS.406) and (Lelliottia_amnigena_S28_bc28__testmultiplegenomes.RAST.CDS.1253 or Lelliottia_amnigena_S28_bc28__testmultiplegenomes.RAST.CDS.1464 or Lelliottia_amnigena_S28_bc28__testmultiplegenomes.RAST.CDS.408)

105. mannitol transport via PEP:Pyr PTS (MNLpts)
   D-Mannitol [extracellular space] + Phosphoenolpyruvate [cytosol] => D-Mannitol 1-phosphate [cytosol] + Pyruvate [cytosol]
   Genes: Lelliottia_amnigena_S28_bc28__testmultiplegenomes.RAST.CDS.3684 or Lelliottia_amnigena_S28_bc28__testmultiplegenomes.RAST.CDS.2137 or Lelliottia_amnigena_S28_bc28__testmultiplegenomes.RAST.CDS.2137 or Lelliottia_amnigena_S28_bc28__testmultiplegenomes.RAST.CDS.2137

106. manganese transport via ABC system (MNabc), EC 3.6.3.35
   ATP [cytosol] + H2O [cytosol] + Mn2+ [extracellular space] => ADP [cytosol] + H+ [cytosol] + Mn2+ [cytosol] + phosphate [cytosol]
   Genes: Lelliottia_amnigena_S28_bc28__testmultiplegenomes.RAST.CDS.1149 and Lelliottia_amnigena_S28_bc28__testmultiplegenomes.RAST.CDS.1151 and Lelliottia_amnigena_S28_bc28__testmultiplegenomes.RAST.CDS.1150 and Lelliottia_amnigena_S28_bc28__testmultiplegenomes.RAST.CDS.1148

107. manganese transport in via proton symport (MNt2)
   H+ [extracellular space] + Mn2+ [extracellular space] => H+ [cytosol] + Mn2+ [cytosol]
   Genes: Lelliottia_amnigena_S28_bc28__testmultiplegenomes.RAST.CDS.3703

108. methanesulfonate transport via ABC system (periplasm) (MSO3abc)
   ATP [cytosol] + H2O [cytosol] + methanesulfonate [extracellular space] => ADP [cytosol] + H+ [cytosol] + methanesulfonate [cytosol] + phosphate [cytosol]
   Genes: Lelliottia_amnigena_S28_bc28__testmultiplegenomes.RAST.CDS.781 or Lelliottia_amnigena_S28_bc28__testmultiplegenomes.RAST.CDS.784 or Lelliottia_amnigena_S28_bc28__testmultiplegenomes.RAST.CDS.785

109. Sodium Proton Antiporter (H:Na Is 1:1) (NAt3_1)
   H+ [extracellular space] + Sodium [cytosol] <=> H+ [cytosol] + Sodium [extracellular space]
   Genes: Lelliottia_amnigena_S28_bc28__testmultiplegenomes.RAST.CDS.2346 or Lelliottia_amnigena_S28_bc28__testmultiplegenomes.RAST.CDS.3649 or Lelliottia_amnigena_S28_bc28__testmultiplegenomes.RAST.CDS.2485 or Lelliottia_amnigena_S28_bc28__testmultiplegenomes.RAST.CDS.2058 or Lelliottia_amnigena_S28_bc28__testmultiplegenomes.RAST.CDS.2312 or Lelliottia_amnigena_S28_bc28__testmultiplegenomes.RAST.CDS.1640 or Lelliottia_amnigena_S28_bc28__testmultiplegenomes.RAST.CDS.3250 or Lelliottia_amnigena_S28_bc28__testmultiplegenomes.RAST.CDS.1583

110. Transport of Ammonium ion (NH4tb)
   Ammonium [extracellular space] <=> Ammonium [cytosol]

111. NADH:flavorubredoxin oxidoreductase, reversible (NHFRBOr)
   H+ + NADH + 2 Nitric oxide <=> H2O + Nitrous oxide + NAD+  (cytosol)
   Genes: Lelliottia_amnigena_S28_bc28__testmultiplegenomes.RAST.CDS.3379

112. nickel transport via ABC system (NIabc), EC 3.6.3.24
   ATP [cytosol] + H2O [cytosol] + nickel [extracellular space] => ADP [cytosol] + H+ [cytosol] + nickel [cytosol] + phosphate [cytosol]
   Genes: Lelliottia_amnigena_S28_bc28__testmultiplegenomes.RAST.CDS.328 or Lelliottia_amnigena_S28_bc28__testmultiplegenomes.RAST.CDS.331 or Lelliottia_amnigena_S28_bc28__testmultiplegenomes.RAST.CDS.329 or (Lelliottia_amnigena_S28_bc28__testmultiplegenomes.RAST.CDS.3933 or Lelliottia_amnigena_S28_bc28__testmultiplegenomes.RAST.CDS.1164 or Lelliottia_amnigena_S28_bc28__testmultiplegenomes.RAST.CDS.1450 or Lelliottia_amnigena_S28_bc28__testmultiplegenomes.RAST.CDS.1449 or Lelliottia_amnigena_S28_bc28__testmultiplegenomes.RAST.CDS.1166 or Lelliottia_amnigena_S28_bc28__testmultiplegenomes.RAST.CDS.1165 or Lelliottia_amnigena_S28_bc28__testmultiplegenomes.RAST.CDS.3932) or Lelliottia_amnigena_S28_bc28__testmultiplegenomes.RAST.CDS.330 or Lelliottia_amnigena_S28_bc28__testmultiplegenomes.RAST.CDS.332 or (Lelliottia_amnigena_S28_bc28__testmultiplegenomes.RAST.CDS.3931 or Lelliottia_amnigena_S28_bc28__testmultiplegenomes.RAST.CDS.1446 or Lelliottia_amnigena_S28_bc28__testmultiplegenomes.RAST.CDS.1163) or Lelliottia_amnigena_S28_bc28__testmultiplegenomes.RAST.CDS.3377 or (Lelliottia_amnigena_S28_bc28__testmultiplegenomes.RAST.CDS.1162 or Lelliottia_amnigena_S28_bc28__testmultiplegenomes.RAST.CDS.1447 or Lelliottia_amnigena_S28_bc28__testmultiplegenomes.RAST.CDS.3930)

113. NMN permease (NMNP)
   NMN [extracellular space] => NMN [cytosol]
   Genes: Lelliottia_amnigena_S28_bc28__testmultiplegenomes.RAST.CDS.993

114. nitrite transport in via proton symport, reversible (NO2t2r)
   H+ [extracellular space] + Nitrite [extracellular space] <=> H+ [cytosol] + Nitrite [cytosol]
   Genes: Lelliottia_amnigena_S28_bc28__testmultiplegenomes.RAST.CDS.4396 or Lelliottia_amnigena_S28_bc28__testmultiplegenomes.RAST.CDS.4679

115. nitrate transport in via proton symport (NO3t2)
   H+ [extracellular space] + Nitrate [extracellular space] => H+ [cytosol] + Nitrate [cytosol]
   Genes: Lelliottia_amnigena_S28_bc28__testmultiplegenomes.RAST.CDS.4396 or Lelliottia_amnigena_S28_bc28__testmultiplegenomes.RAST.CDS.4679

116. O2 transport in via diffusion (O2t5i)
   O2 [extracellular space] => O2 [cytosol]

117. Octadecanoate transport via proton symport (OCDCAt2)
   H+ [extracellular space] + octadecanoate (n-C18:0) [extracellular space] => H+ [cytosol] + octadecanoate (n-C18:0) [cytosol]
   Genes: Lelliottia_amnigena_S28_bc28__testmultiplegenomes.RAST.CDS.13 or Lelliottia_amnigena_S28_bc28__testmultiplegenomes.RAST.CDS.3719

118. Lead (Pb+2) ABC transporter (PBt)
   ATP [cytosol] + H2O [cytosol] + Lead [cytosol] => ADP [cytosol] + H+ [cytosol] + Lead [extracellular space] + phosphate [cytosol]
   Genes: Lelliottia_amnigena_S28_bc28__testmultiplegenomes.RAST.CDS.1266 or Lelliottia_amnigena_S28_bc28__testmultiplegenomes.RAST.CDS.2623 or Lelliottia_amnigena_S28_bc28__testmultiplegenomes.RAST.CDS.2624

119. L-phenylalanine reversible transport via proton symport (PHEt2r)
   H+ [extracellular space] + L-phenylalanine [extracellular space] <=> H+ [cytosol] + L-phenylalanine [cytosol]
   Genes: (Lelliottia_amnigena_S28_bc28__testmultiplegenomes.RAST.CDS.1551 or Lelliottia_amnigena_S28_bc28__testmultiplegenomes.RAST.CDS.1552) and Lelliottia_amnigena_S28_bc28__testmultiplegenomes.RAST.CDS.1207

120. phosphate transport via ABC system (PIabc), EC 3.6.3.27
   ATP [cytosol] + H2O [cytosol] + phosphate [extracellular space] => ADP [cytosol] + H+ [cytosol] + 2 phosphate [cytosol]
   Genes: Lelliottia_amnigena_S28_bc28__testmultiplegenomes.RAST.CDS.2311 or Lelliottia_amnigena_S28_bc28__testmultiplegenomes.RAST.CDS.2310 or Lelliottia_amnigena_S28_bc28__testmultiplegenomes.RAST.CDS.2308 or (Lelliottia_amnigena_S28_bc28__testmultiplegenomes.RAST.CDS.964 or Lelliottia_amnigena_S28_bc28__testmultiplegenomes.RAST.CDS.4669 or Lelliottia_amnigena_S28_bc28__testmultiplegenomes.RAST.CDS.4670) or Lelliottia_amnigena_S28_bc28__testmultiplegenomes.RAST.CDS.2309

121. PIt6b irreversible (PIt6bi)
   H+ [extracellular space] + phosphate [extracellular space] => H+ [cytosol] + phosphate [cytosol]
   Genes: Lelliottia_amnigena_S28_bc28__testmultiplegenomes.RAST.CDS.2598

122. PIt7ir
   3 Sodium [extracellular space] + phosphate [extracellular space] => 3 Sodium [cytosol] + phosphate [cytosol]
   Genes: Lelliottia_amnigena_S28_bc28__testmultiplegenomes.RAST.CDS.2039

123. Diphosphate export via proton symport (PPIt2e)
   H+ [cytosol] + Diphosphate [cytosol] => H+ [extracellular space] + Diphosphate [extracellular space]
   Genes: Lelliottia_amnigena_S28_bc28__testmultiplegenomes.RAST.CDS.2598

124. 3-phenylpropionate transport via proton symport, reversible (PPPNt2r)
   H+ [extracellular space] + Phenylpropanoate [extracellular space] <=> H+ [cytosol] + Phenylpropanoate [cytosol]
   Genes: Lelliottia_amnigena_S28_bc28__testmultiplegenomes.RAST.CDS.3588

125. phosphonate transport via ABC system (PPTabc)
   ATP [cytosol] + H2O [cytosol] + Phosphonate [extracellular space] <=> ADP [cytosol] + H+ [cytosol] + phosphate [cytosol] + Phosphonate [cytosol]
   Genes: Lelliottia_amnigena_S28_bc28__testmultiplegenomes.RAST.CDS.1947 or Lelliottia_amnigena_S28_bc28__testmultiplegenomes.RAST.CDS.1948 or Lelliottia_amnigena_S28_bc28__testmultiplegenomes.RAST.CDS.1949

126. Transport of Proline via Pat4 (PROPAT4te)
   L-proline [extracellular space] <=> L-proline [cytosol]
   Genes: Lelliottia_amnigena_S28_bc28__testmultiplegenomes.RAST.CDS.1939 or Lelliottia_amnigena_S28_bc28__testmultiplegenomes.RAST.CDS.1648 or Lelliottia_amnigena_S28_bc28__testmultiplegenomes.RAST.CDS.1938

127. L-proline transport via ABC system (PROabc)
   ATP [cytosol] + H2O [cytosol] + L-proline [extracellular space] => ADP [cytosol] + H+ [cytosol] + phosphate [cytosol] + L-proline [cytosol]
   Genes: Lelliottia_amnigena_S28_bc28__testmultiplegenomes.RAST.CDS.3407 or Lelliottia_amnigena_S28_bc28__testmultiplegenomes.RAST.CDS.3406 or Lelliottia_amnigena_S28_bc28__testmultiplegenomes.RAST.CDS.3405

128. L proline transport in via proton symport (PROt2)
   H+ [extracellular space] + L-proline [extracellular space] => H+ [cytosol] + L-proline [cytosol]
   Genes: (Lelliottia_amnigena_S28_bc28__testmultiplegenomes.RAST.CDS.1939 or Lelliottia_amnigena_S28_bc28__testmultiplegenomes.RAST.CDS.1648 or Lelliottia_amnigena_S28_bc28__testmultiplegenomes.RAST.CDS.1938) or Lelliottia_amnigena_S28_bc28__testmultiplegenomes.RAST.CDS.1370

129. Na+/Proline-L Symporter (PROt4)
   Sodium [extracellular space] + L-proline [extracellular space] => Sodium [cytosol] + L-proline [cytosol]
   Genes: Lelliottia_amnigena_S28_bc28__testmultiplegenomes.RAST.CDS.695

130. Putrescine-ABC transport (PTRCabc), EC 3.6.3.31
   ATP [cytosol] + H2O [cytosol] + Putrescine [extracellular space] => ADP [cytosol] + H+ [cytosol] + phosphate [cytosol] + Putrescine [cytosol]
   Genes: (Lelliottia_amnigena_S28_bc28__testmultiplegenomes.RAST.CDS.879 and Lelliottia_amnigena_S28_bc28__testmultiplegenomes.RAST.CDS.877 and Lelliottia_amnigena_S28_bc28__testmultiplegenomes.RAST.CDS.878) or Lelliottia_amnigena_S28_bc28__testmultiplegenomes.RAST.CDS.589 or Lelliottia_amnigena_S28_bc28__testmultiplegenomes.RAST.CDS.590 or Lelliottia_amnigena_S28_bc28__testmultiplegenomes.RAST.CDS.880 or Lelliottia_amnigena_S28_bc28__testmultiplegenomes.RAST.CDS.587 or Lelliottia_amnigena_S28_bc28__testmultiplegenomes.RAST.CDS.588

131. putrescine transport in via proton symport (PTRCt2)
   H+ [extracellular space] + Putrescine [extracellular space] => H+ [cytosol] + Putrescine [cytosol]
   Genes: (Lelliottia_amnigena_S28_bc28__testmultiplegenomes.RAST.CDS.4022 or Lelliottia_amnigena_S28_bc28__testmultiplegenomes.RAST.CDS.4023) or Lelliottia_amnigena_S28_bc28__testmultiplegenomes.RAST.CDS.1038

132. D-ribose transport via ABC system (RIBabc), EC 3.6.3.17
   ATP [cytosol] + H2O [cytosol] + D-ribose [extracellular space] => ADP [cytosol] + H+ [cytosol] + phosphate [cytosol] + D-ribose [cytosol]
   Genes: Lelliottia_amnigena_S28_bc28__testmultiplegenomes.RAST.CDS.2339 or Lelliottia_amnigena_S28_bc28__testmultiplegenomes.RAST.CDS.2340 or Lelliottia_amnigena_S28_bc28__testmultiplegenomes.RAST.CDS.2337 or Lelliottia_amnigena_S28_bc28__testmultiplegenomes.RAST.CDS.2338

133. L-rhamnose transport via proton symport (RMNt2)
   H+ [extracellular space] + L-Rhamnose [extracellular space] <=> H+ [cytosol] + L-Rhamnose [cytosol]
   Genes: Lelliottia_amnigena_S28_bc28__testmultiplegenomes.RAST.CDS.2407

134. salicin transport via PEP:Pyr PTS (SALCpts)
   Phosphoenolpyruvate [cytosol] + Salicin [extracellular space] => Pyruvate [cytosol] + Salicin 6-phosphate [cytosol]
   Genes: Lelliottia_amnigena_S28_bc28__testmultiplegenomes.RAST.CDS.3684 or Lelliottia_amnigena_S28_bc28__testmultiplegenomes.RAST.CDS.3373 or Lelliottia_amnigena_S28_bc28__testmultiplegenomes.RAST.CDS.3373

135. D sorbitol transport via PEPPyr PTS (SBTpts)
   Phosphoenolpyruvate [cytosol] + D-glucitol [extracellular space] => Pyruvate [cytosol] + D-Sorbitol 6-phosphate [cytosol]
   Genes: Lelliottia_amnigena_S28_bc28__testmultiplegenomes.RAST.CDS.3684

136. L-serine reversible transport via proton symport (SERt2r)
   H+ [extracellular space] + L-serine [extracellular space] <=> H+ [cytosol] + L-serine [cytosol]
   Genes: Lelliottia_amnigena_S28_bc28__testmultiplegenomes.RAST.CDS.1863 or (Lelliottia_amnigena_S28_bc28__testmultiplegenomes.RAST.CDS.3307 or Lelliottia_amnigena_S28_bc28__testmultiplegenomes.RAST.CDS.3306)

137. Siroheme transport via ABC system (SHEMEabc)
   ATP [cytosol] + H2O [cytosol] + Siroheme [extracellular space] => ADP [cytosol] + H+ [cytosol] + phosphate [cytosol] + Siroheme [cytosol]

138. shikimate transport in via proton symport (SKMt2)
   H+ [extracellular space] + Shikimate [extracellular space] <=> H+ [cytosol] + Shikimate [cytosol]
   Genes: Lelliottia_amnigena_S28_bc28__testmultiplegenomes.RAST.CDS.4034

139. sulfate transport in via proton symport (SO4t2)
   H+ [extracellular space] + sulfate [extracellular space] <=> H+ [cytosol] + sulfate [cytosol]
   Genes: Lelliottia_amnigena_S28_bc28__testmultiplegenomes.RAST.CDS.3830 or Lelliottia_amnigena_S28_bc28__testmultiplegenomes.RAST.CDS.3831

140. stachyose transport via ABC system (import) (STYSabc)
   ATP [cytosol] + H2O [cytosol] + Stachyose [extracellular space] => ADP [cytosol] + H+ [cytosol] + phosphate [cytosol] + Stachyose [cytosol]

141. sucrose transport via PEP:Pyr PTS (SUCpts)
   Phosphoenolpyruvate [cytosol] + Sucrose [extracellular space] => Pyruvate [cytosol] + Sucrose 6-phosphate [cytosol]
   Genes: Lelliottia_amnigena_S28_bc28__testmultiplegenomes.RAST.CDS.19 or Lelliottia_amnigena_S28_bc28__testmultiplegenomes.RAST.CDS.19 or Lelliottia_amnigena_S28_bc28__testmultiplegenomes.RAST.CDS.3684

142. sulfoacetate transport via ABC system (SULFACabc)
   ATP [cytosol] + H2O [cytosol] + sulfoacetate [extracellular space] => ADP [cytosol] + H+ [cytosol] + phosphate [cytosol] + sulfoacetate [cytosol]
   Genes: Lelliottia_amnigena_S28_bc28__testmultiplegenomes.RAST.CDS.781 or Lelliottia_amnigena_S28_bc28__testmultiplegenomes.RAST.CDS.784 or Lelliottia_amnigena_S28_bc28__testmultiplegenomes.RAST.CDS.785

143. sulfate transport via ABC system (SULabc), EC 3.6.3.25
   ATP [cytosol] + H2O [cytosol] + sulfate [extracellular space] => ADP [cytosol] + H+ [cytosol] + phosphate [cytosol] + sulfate [cytosol]
   Genes: (Lelliottia_amnigena_S28_bc28__testmultiplegenomes.RAST.CDS.3679 and Lelliottia_amnigena_S28_bc28__testmultiplegenomes.RAST.CDS.3676 and (Lelliottia_amnigena_S28_bc28__testmultiplegenomes.RAST.CDS.3678 or Lelliottia_amnigena_S28_bc28__testmultiplegenomes.RAST.CDS.3677) and Lelliottia_amnigena_S28_bc28__testmultiplegenomes.RAST.CDS.3675) or Lelliottia_amnigena_S28_bc28__testmultiplegenomes.RAST.CDS.3688

144. Thymidine Transport in via Proton Symport Reversible (THMDt2r)
   H+ [extracellular space] + Thymidine [extracellular space] <=> H+ [cytosol] + Thymidine [cytosol]
   Genes: Lelliottia_amnigena_S28_bc28__testmultiplegenomes.RAST.CDS.3170 or Lelliottia_amnigena_S28_bc28__testmultiplegenomes.RAST.CDS.3169

145. thiamine transport via ABC system (THMabc)
   ATP [cytosol] + H2O [cytosol] + Thiamin [extracellular space] => ADP [cytosol] + H+ [cytosol] + phosphate [cytosol] + Thiamin [cytosol]
   Genes: Lelliottia_amnigena_S28_bc28__testmultiplegenomes.RAST.CDS.1601 and Lelliottia_amnigena_S28_bc28__testmultiplegenomes.RAST.CDS.1603 and Lelliottia_amnigena_S28_bc28__testmultiplegenomes.RAST.CDS.1602

146. L-threonine reversible transport via proton symport (THRt2r)
   H+ [extracellular space] + L-threonine [extracellular space] <=> H+ [cytosol] + L-threonine [cytosol]
   Genes: Lelliottia_amnigena_S28_bc28__testmultiplegenomes.RAST.CDS.2966 or Lelliottia_amnigena_S28_bc28__testmultiplegenomes.RAST.CDS.2965

147. thymine transport in via proton symport (THYMt2)
   H+ [extracellular space] + Thymine [extracellular space] => H+ [cytosol] + Thymine [cytosol]
   Genes: Lelliottia_amnigena_S28_bc28__testmultiplegenomes.RAST.CDS.707

148. trehalose transport via PEP:Pyr PTS (TREpts), EC 2.7.1.69
   Phosphoenolpyruvate [cytosol] + Trehalose [extracellular space] => Pyruvate [cytosol] + alpha,alpha-Trehalose 6-phosphate [cytosol]
   Genes: Lelliottia_amnigena_S28_bc28__testmultiplegenomes.RAST.CDS.1802 or Lelliottia_amnigena_S28_bc28__testmultiplegenomes.RAST.CDS.1802 or Lelliottia_amnigena_S28_bc28__testmultiplegenomes.RAST.CDS.3684

149. L-tryptophan reversible transport via proton symport (TRPt2r)
   H+ [extracellular space] + L-tryptophan [extracellular space] <=> H+ [cytosol] + L-tryptophan [cytosol]
   Genes: Lelliottia_amnigena_S28_bc28__testmultiplegenomes.RAST.CDS.2926 or (Lelliottia_amnigena_S28_bc28__testmultiplegenomes.RAST.CDS.1552 or Lelliottia_amnigena_S28_bc28__testmultiplegenomes.RAST.CDS.1551)

150. thiosulfate transport via ABC system (TSULabc), EC 3.6.3.25
   ATP [cytosol] + H2O [cytosol] + thiosulfate(2-) [extracellular space] => ADP [cytosol] + H+ [cytosol] + phosphate [cytosol] + thiosulfate(2-) [cytosol]
   Genes: Lelliottia_amnigena_S28_bc28__testmultiplegenomes.RAST.CDS.3679 or Lelliottia_amnigena_S28_bc28__testmultiplegenomes.RAST.CDS.3675

151. Tetradecanoate transport via proton symport (TTDCAt2)
   H+ [extracellular space] + tetradecanoate (n-C14:0) [extracellular space] => H+ [cytosol] + tetradecanoate (n-C14:0) [cytosol]
   Genes: Lelliottia_amnigena_S28_bc28__testmultiplegenomes.RAST.CDS.3719 or Lelliottia_amnigena_S28_bc28__testmultiplegenomes.RAST.CDS.13

152. L-tyrosine reversible transport via proton symport (TYRt2r)
   H+ [extracellular space] + L-tyrosine [extracellular space] <=> H+ [cytosol] + L-tyrosine [cytosol]
   Genes: (Lelliottia_amnigena_S28_bc28__testmultiplegenomes.RAST.CDS.1552 or Lelliottia_amnigena_S28_bc28__testmultiplegenomes.RAST.CDS.1551) or (Lelliottia_amnigena_S28_bc28__testmultiplegenomes.RAST.CDS.4209 or Lelliottia_amnigena_S28_bc28__testmultiplegenomes.RAST.CDS.4210)

153. uracil transport in via proton symport (URAt2)
   H+ [extracellular space] + uracil [extracellular space] => H+ [cytosol] + uracil [cytosol]
   Genes: Lelliottia_amnigena_S28_bc28__testmultiplegenomes.RAST.CDS.707 or (Lelliottia_amnigena_S28_bc28__testmultiplegenomes.RAST.CDS.3638 or Lelliottia_amnigena_S28_bc28__testmultiplegenomes.RAST.CDS.3639) or (Lelliottia_amnigena_S28_bc28__testmultiplegenomes.RAST.CDS.3638 or Lelliottia_amnigena_S28_bc28__testmultiplegenomes.RAST.CDS.3639)

154. Uridine Transport in via Proton Symport Reversible (URIt2r)
   H+ [extracellular space] + Uridine [extracellular space] <=> H+ [cytosol] + Uridine [cytosol]
   Genes: Lelliottia_amnigena_S28_bc28__testmultiplegenomes.RAST.CDS.3169 or Lelliottia_amnigena_S28_bc28__testmultiplegenomes.RAST.CDS.3170

155. L-valine transport via ABC system (VALabc)
   ATP [cytosol] + H2O [cytosol] + L-valine [extracellular space] => ADP [cytosol] + H+ [cytosol] + phosphate [cytosol] + L-valine [cytosol]
   Genes: Lelliottia_amnigena_S28_bc28__testmultiplegenomes.RAST.CDS.2639 or Lelliottia_amnigena_S28_bc28__testmultiplegenomes.RAST.CDS.2640 or Lelliottia_amnigena_S28_bc28__testmultiplegenomes.RAST.CDS.2634 or Lelliottia_amnigena_S28_bc28__testmultiplegenomes.RAST.CDS.2638 or (Lelliottia_amnigena_S28_bc28__testmultiplegenomes.RAST.CDS.4747 or Lelliottia_amnigena_S28_bc28__testmultiplegenomes.RAST.CDS.4748 or Lelliottia_amnigena_S28_bc28__testmultiplegenomes.RAST.CDS.4759) or Lelliottia_amnigena_S28_bc28__testmultiplegenomes.RAST.CDS.2641

156. xanthine transport in via proton symport (XANt2)
   H+ [extracellular space] + Xanthine [extracellular space] => H+ [cytosol] + Xanthine [cytosol]
   Genes: Lelliottia_amnigena_S28_bc28__testmultiplegenomes.RAST.CDS.2202 or Lelliottia_amnigena_S28_bc28__testmultiplegenomes.RAST.CDS.2202

157. D-xylose transport via ABC system (XYLabc)
   ATP [cytosol] + H2O [cytosol] + aldehydo-D-xylose [extracellular space] => ADP [cytosol] + H+ [cytosol] + phosphate [cytosol] + aldehydo-D-xylose [cytosol]
   Genes: Lelliottia_amnigena_S28_bc28__testmultiplegenomes.RAST.CDS.2118 or Lelliottia_amnigena_S28_bc28__testmultiplegenomes.RAST.CDS.2119 or Lelliottia_amnigena_S28_bc28__testmultiplegenomes.RAST.CDS.2120

158. D-Xylose Reversible Transport (XYLt)
   aldehydo-D-xylose [extracellular space] <=> aldehydo-D-xylose [cytosol]
   Genes: Lelliottia_amnigena_S28_bc28__testmultiplegenomes.RAST.CDS.3624 or Lelliottia_amnigena_S28_bc28__testmultiplegenomes.RAST.CDS.3625

159. Active Transport (r0974)
   Sodium [extracellular space] + (R)-Pantothenate [extracellular space] <=> Sodium [cytosol] + (R)-Pantothenate [cytosol]
   Genes: Lelliottia_amnigena_S28_bc28__testmultiplegenomes.RAST.CDS.2817

160. Major Facilitator (Mfs) Tcdb:2.A.18.6.3 (r1144)
   L-glutamate [extracellular space] + Sodium [extracellular space] => L-glutamate [cytosol] + Sodium [cytosol]
   Genes: Lelliottia_amnigena_S28_bc28__testmultiplegenomes.RAST.CDS.2589

161. Citrate transport via succinate antiport (CITt7)
   Citrate [extracellular space] + Succinate [cytosol] <=> Citrate [cytosol] + Succinate [extracellular space]
   Genes: Lelliottia_amnigena_S28_bc28__testmultiplegenomes.RAST.CDS.4136

162. Succintate transport via proton symport (3 H) (SUCCt2_3)
   3 H+ [extracellular space] + Succinate [extracellular space] => 3 H+ [cytosol] + Succinate [cytosol]
   Genes: (Lelliottia_amnigena_S28_bc28__testmultiplegenomes.RAST.CDS.4221 or Lelliottia_amnigena_S28_bc28__testmultiplegenomes.RAST.CDS.4222) or Lelliottia_amnigena_S28_bc28__testmultiplegenomes.RAST.CDS.1921

163. succinate transport via proton symport (SUCCt2r)
   H+ [extracellular space] + Succinate [extracellular space] <=> H+ [cytosol] + Succinate [cytosol]

164. cobalt transport in/out via permease (no H+) (COBALTt5)
   Co2+ [cytosol] <=> Co2+ [extracellular space]
   Genes: Lelliottia_amnigena_S28_bc28__testmultiplegenomes.RAST.CDS.2503

165. Cobalt transport via ABC system (Coabc)
   ATP [cytosol] + Co2+ [extracellular space] + H2O [cytosol] => ADP [cytosol] + Co2+ [cytosol] + H+ [cytosol] + phosphate [cytosol]
   Genes: Lelliottia_amnigena_S28_bc28__testmultiplegenomes.RAST.CDS.3354 or Lelliottia_amnigena_S28_bc28__testmultiplegenomes.RAST.CDS.3353 or Lelliottia_amnigena_S28_bc28__testmultiplegenomes.RAST.CDS.3355

166. Copper transport via ABC system (Cuabc), EC 3.6.3.4
   ATP [cytosol] + Cu2+ [extracellular space] + H2O [cytosol] => ADP [cytosol] + Cu2+ [cytosol] + H+ [cytosol] + phosphate [cytosol]
   Genes: Lelliottia_amnigena_S28_bc28__testmultiplegenomes.RAST.CDS.2624 or Lelliottia_amnigena_S28_bc28__testmultiplegenomes.RAST.CDS.1266 or Lelliottia_amnigena_S28_bc28__testmultiplegenomes.RAST.CDS.2623

167. Copper export via ATPase (Cut1), EC 3.6.3, 3.6.3.4
   ATP [cytosol] + Cu2+ [cytosol] + H2O [cytosol] => ADP [cytosol] + Cu2+ [extracellular space] + H+ [cytosol] + phosphate [cytosol]
   Genes: Lelliottia_amnigena_S28_bc28__testmultiplegenomes.RAST.CDS.2624 or Lelliottia_amnigena_S28_bc28__testmultiplegenomes.RAST.CDS.1266 or Lelliottia_amnigena_S28_bc28__testmultiplegenomes.RAST.CDS.2623

168. Transport of Ferrous Iron into Blood (FE3MTP1)
   Fe3+ [cytosol] => Fe3+ [extracellular space]

169. iron (III) transport via ABC system (FE3abc), EC 3.6.3.30
   ATP [cytosol] + Fe3+ [extracellular space] + H2O [cytosol] => ADP [cytosol] + Fe3+ [cytosol] + H+ [cytosol] + phosphate [cytosol]

170. iron III transport (FE3t4)
   Fe3+ [extracellular space] => Fe3+ [cytosol]
   Genes: (Lelliottia_amnigena_S28_bc28__testmultiplegenomes.RAST.CDS.691 or Lelliottia_amnigena_S28_bc28__testmultiplegenomes.RAST.CDS.690) and Lelliottia_amnigena_S28_bc28__testmultiplegenomes.RAST.CDS.689

171. L-isoleucine transport via ABC system (ILEabc)
   ATP [cytosol] + H2O [cytosol] + L-isoleucine [extracellular space] => ADP [cytosol] + H+ [cytosol] + L-isoleucine [cytosol] + phosphate [cytosol]
   Genes: Lelliottia_amnigena_S28_bc28__testmultiplegenomes.RAST.CDS.2639 or Lelliottia_amnigena_S28_bc28__testmultiplegenomes.RAST.CDS.2640 or Lelliottia_amnigena_S28_bc28__testmultiplegenomes.RAST.CDS.2634 or Lelliottia_amnigena_S28_bc28__testmultiplegenomes.RAST.CDS.2638 or (Lelliottia_amnigena_S28_bc28__testmultiplegenomes.RAST.CDS.4759 or Lelliottia_amnigena_S28_bc28__testmultiplegenomes.RAST.CDS.4748 or Lelliottia_amnigena_S28_bc28__testmultiplegenomes.RAST.CDS.4747) or Lelliottia_amnigena_S28_bc28__testmultiplegenomes.RAST.CDS.2641

172. L-isoleucine transport out via proton antiport (cytoplasm to extracellular) (ILEt3)
   H+ [extracellular space] + L-isoleucine [cytosol] => H+ [cytosol] + L-isoleucine [extracellular space]
   Genes: Lelliottia_amnigena_S28_bc28__testmultiplegenomes.RAST.CDS.1917

173. L isoleucine transport in via proton symport (ILEt2)
   H+ [extracellular space] + L-isoleucine [extracellular space] => H+ [cytosol] + L-isoleucine [cytosol]

174. L-lysine transport via ABC system (LYSabc), EC 3.6.3.21
   ATP [cytosol] + H2O [cytosol] + L-lysine [extracellular space] => ADP [cytosol] + H+ [cytosol] + L-lysine [cytosol] + phosphate [cytosol]
   Genes: (Lelliottia_amnigena_S28_bc28__testmultiplegenomes.RAST.CDS.3749 or Lelliottia_amnigena_S28_bc28__testmultiplegenomes.RAST.CDS.3748) or Lelliottia_amnigena_S28_bc28__testmultiplegenomes.RAST.CDS.3751 or Lelliottia_amnigena_S28_bc28__testmultiplegenomes.RAST.CDS.3750 or Lelliottia_amnigena_S28_bc28__testmultiplegenomes.RAST.CDS.3753 or Lelliottia_amnigena_S28_bc28__testmultiplegenomes.RAST.CDS.3752

175. L-lysine reversible transport via proton symport (LYSt2r)
   H+ [extracellular space] + L-lysine [extracellular space] <=> H+ [cytosol] + L-lysine [cytosol]
   Genes: Lelliottia_amnigena_S28_bc28__testmultiplegenomes.RAST.CDS.3864

176. L-lysine transport out via proton antiport (cytoplasm to extracellular) (LYSt3)
   H+ [extracellular space] + L-lysine [cytosol] => H+ [cytosol] + L-lysine [extracellular space]
   Genes: Lelliottia_amnigena_S28_bc28__testmultiplegenomes.RAST.CDS.1927

177. L-methionine transport via ABC system (METabc)
   ATP [cytosol] + H2O [cytosol] + L-methionine [extracellular space] => ADP [cytosol] + H+ [cytosol] + L-methionine [cytosol] + phosphate [cytosol]
   Genes: ((Lelliottia_amnigena_S28_bc28__testmultiplegenomes.RAST.CDS.406 or Lelliottia_amnigena_S28_bc28__testmultiplegenomes.RAST.CDS.1255 or Lelliottia_amnigena_S28_bc28__testmultiplegenomes.RAST.CDS.1466 or Lelliottia_amnigena_S28_bc28__testmultiplegenomes.RAST.CDS.407 or Lelliottia_amnigena_S28_bc28__testmultiplegenomes.RAST.CDS.1465) and (Lelliottia_amnigena_S28_bc28__testmultiplegenomes.RAST.CDS.408 or Lelliottia_amnigena_S28_bc28__testmultiplegenomes.RAST.CDS.1253 or Lelliottia_amnigena_S28_bc28__testmultiplegenomes.RAST.CDS.1464)) or (Lelliottia_amnigena_S28_bc28__testmultiplegenomes.RAST.CDS.1463 or Lelliottia_amnigena_S28_bc28__testmultiplegenomes.RAST.CDS.1254 or Lelliottia_amnigena_S28_bc28__testmultiplegenomes.RAST.CDS.409)

178. L-methionine transport out via proton antiport (METt3r)
   H+ [extracellular space] + L-methionine [cytosol] <=> H+ [cytosol] + L-methionine [extracellular space]
   Genes: Lelliottia_amnigena_S28_bc28__testmultiplegenomes.RAST.CDS.1917

179. L methionine transport in via proton symport (METt2)
   H+ [extracellular space] + L-methionine [extracellular space] => H+ [cytosol] + L-methionine [cytosol]

180. magnesium transport via ABC system (MG2abc), EC 3.6.3.2
   ATP [cytosol] + H2O [cytosol] + magnesium [extracellular space] => ADP [cytosol] + H+ [cytosol] + magnesium [cytosol] + phosphate [cytosol]

181. magnesium transport in/out via permease (no H+) (MGt5)
   magnesium [cytosol] <=> magnesium [extracellular space]
   Genes: Lelliottia_amnigena_S28_bc28__testmultiplegenomes.RAST.CDS.2503

182. spermidine transport via ABC system (SPMDabc), EC 3.6.3.31
   ATP [cytosol] + H2O [cytosol] + Spermidine [extracellular space] => ADP [cytosol] + H+ [cytosol] + phosphate [cytosol] + Spermidine [cytosol]
   Genes: (Lelliottia_amnigena_S28_bc28__testmultiplegenomes.RAST.CDS.879 and Lelliottia_amnigena_S28_bc28__testmultiplegenomes.RAST.CDS.878 and Lelliottia_amnigena_S28_bc28__testmultiplegenomes.RAST.CDS.877) or Lelliottia_amnigena_S28_bc28__testmultiplegenomes.RAST.CDS.589 or Lelliottia_amnigena_S28_bc28__testmultiplegenomes.RAST.CDS.590 or Lelliottia_amnigena_S28_bc28__testmultiplegenomes.RAST.CDS.587 or Lelliottia_amnigena_S28_bc28__testmultiplegenomes.RAST.CDS.588

183. spermidine transport out via proton antiport (SPMDt3)
   H+ [extracellular space] + Spermidine [cytosol] => H+ [cytosol] + Spermidine [extracellular space]
   Genes: Lelliottia_amnigena_S28_bc28__testmultiplegenomes.RAST.CDS.172 or Lelliottia_amnigena_S28_bc28__testmultiplegenomes.RAST.CDS.171